Cell adhesion molecules - Taeniopygia guttata (zebra finch)
KEGG pathway tgu04514
Organism: Taeniopygia guttata (zebra finch) (Eukaryotes > Animals > Birds > Passeriformes)
Genes are placed on KEGG's reference pathway by orthology. The organism may not use every step.
Class: Environmental Information Processing > Signaling molecules and interaction

## Interactions and regulation (reference wiring, genes placed by orthology)
Key: -> activation, -| inhibition, => induced expression, =| repressed expression, --- binding, -+- dissociation, ..> indirect effect, -/- lost interaction, ... state change.
CD58 -> CD2
CLDN19 group (CLDN19, CLDN10, CLDN23, CLDN18, CLDN14, CLDN20, CLDN16, CLDN5, CLDN12, CLDN11, CLDN34, CLDN1, CLDN25, 100219596 [CLDN], 100229020 [CLDN], 100230866 [CLDN], 100232776 [CLDN], 116809131 [CLDN], 116809132 [CLDN], 116809135 [CLDN]) --- CLDN19 group
OCLN --- OCLN
F11R --- F11R; ITGB2
NECTIN3 --- NECTIN1
CD80 -> CD28; CTLA4; CD274
CD86 -> CD28; CTLA4
ICOSLG -> ICOS; CD28; CTLA4
VSIR -> IGSF11
CD274 -> CD80
100231469 [MHC1] -> CD8A/CD8B/115494877 [CD8A]; 115490725 [TRAV]
F11R --- JAM2; JAM3
JAM3 --- JAM2; JAM3
JAM2 --- JAM2; JAM3
ESAM --- ESAM
CDH5 --- CDH5
JAM3 --- ITGB2
CDH2 -> CDH2
NCAM2/NCAM1 --- NCAM2/NCAM1
CADM1 --- CADM1
NEGR1 --- NEGR1
NFASC --- the complex of CNTNAP1 + CNTN1
CNTN2 --- the complex of CNTNAP2 + CNTN2
NECTIN1 -> NECTIN1
100232461 [CDH1] -> 100232461 [CDH1]
100225145 [MHC2] group (100225145 [MHC2], 115492234 [MHC2], 115493243 [MHC2], 115493246 [MHC2], 115493254 [MHC2], 115493267 [MHC2], 115493268 [MHC2], 115493286 [MHC2], 116807535 [MHC2], 116807540 [MHC2]) -> CD4; 115490725 [TRAV]
CD274 -> PDCD1
CD40 --- CD40LG
PECAM1 --- PECAM1
CD99/CD99L2/XG --- CD99/CD99L2/XG
the complex of ITGA9 + ITGB1 -> VCAM1
VCAM1 --- ITGA4
JAM2 --- the complex of ITGB1 + ITGA4
the complex of ITGB1 + ITGA4 -> VCAM1
LRRC4C -> NTNG1
LRRC4 -> NTNG2
MPZ --- MPZ
100232461 [CDH1] --- 100232461 [CDH1]
CDH2 --- CDH2
PDCD1LG2 -> PDCD1
ALCAM --- CD6
CD40LG -> CD40
CD28 -> CD80
CD58 --- CD2
JAM3 --- ITGB2
100231450 [SELP] --- SELPLG
SELPLG -> 100231450 [SELP]; SELE
SELE --- GLG1
MADCAM1 --- ITGA4
NRXN3/NRXN1/116807457 [NRXN] -> NLGN1/NLGN4X/NLGN3
PTPRS --- SLITRK1 group (SLITRK1, SLITRK2, SLITRK5, SLITRK6)
PTPRD --- SLITRK3
ITGB2 -> 115493568 [CD226]
PECAM1 -> PECAM1
CNTN1 -> NRCAM
NCAM2/NCAM1 -> NCAM2/NCAM1
CADM3 --- CADM3
PTPRM --- PTPRM
NFASC --- the complex of CNTNAP1 + CNTN1
116808838 [CDH3] --- 116808838 [CDH3]
JAML --- CXADR
CNTN2 --- CNTN2
CNTN2 --- the complex of CNTNAP2 + CNTN2
CDH4 -> CDH4
CDH15 --- CDH15

## Genes
CD40 (100220945): tumor necrosis factor receptor superfamily member 5 isoform X1 [K03160]
CD40LG (100231712): CD40 ligand [K03161]
CD80 (100223361): T-lymphocyte activation antigen CD80 isoform X1 [K05412]
CD86 (100218239): T-lymphocyte activation antigen CD86 isoform X2 [K05413]
100232461: cadherin-1 isoform X1 [K05689]
PTPRM (100229800): receptor-type tyrosine-protein phosphatase mu isoform X1 [K05693; EC 3.1.3.48]
PTPRF (100222172): receptor-type tyrosine-protein phosphatase F isoform X1 [K05695; EC 3.1.3.48]
ITGB1 (100230947): integrin beta-1 isoform X4 [K05719]
NECTIN1 (100227285): nectin-1 isoform X2 [K06081]
CLDN19 (100218403): claudin-19 [K06087]
100219596: claudin-15 isoform X2 [K06087]
CLDN10 (100222853): claudin-10 [K06087]
CLDN23 (100224474): claudin-23 [K06087]
CLDN18 (100225351): claudin-18 isoform X1 [K06087]
CLDN14 (100225473): claudin-14 isoform X1 [K06087]
CLDN20 (100226031): claudin-20 [K06087]
CLDN16 (100226967): claudin-16 [K06087]
CLDN5 (100228605): claudin-5 [K06087]
CLDN12 (100228674): claudin-12 [K06087]
CLDN11 (100228754): claudin-11 [K06087]
100229020: claudin-8 [K06087]
100230866: claudin-16-like [K06087]
100232776: claudin-22 [K06087]
CLDN34 (101233352): claudin-34 [K06087]
CLDN1 (101234252): claudin-1 [K06087]
CLDN25 (115498321): putative claudin-25 [K06087]
116809131: claudin-4-like [K06087]
116809132: claudin-4-like [K06087]
116809135: claudin-3-like [K06087]
OCLN (115490801): occludin [K06088]
F11R (115498383): junctional adhesion molecule A [K06089]
SDC1 (101233312): syndecan-1 [K06257]
CD2 (115493450): T-cell surface antigen CD2 [K06449]
CD4 (100227917): T-cell surface glycoprotein CD4 [K06454]
CD6 (115495427): T-cell differentiation antigen CD6 isoform X1 [K06456]
CD8A (100218628): LOW QUALITY PROTEIN: T-cell surface glycoprotein CD8 alpha chain [K06458]
115494877: T-cell surface glycoprotein CD8 alpha chain-like [K06458]
CD8B (100231108): T-cell surface glycoprotein CD8 beta chain isoform X2 [K06459]
ITGB2 (100229042): integrin beta-2 [K06464]
CD28 (100224836): T-cell-specific surface glycoprotein CD28 isoform X1 [K06470]
PECAM1 (101233162): platelet endothelial cell adhesion molecule isoform X10 [K06471]
CD34 (100225996): hematopoietic progenitor cell antigen CD34 isoform X1 [K06474]
PTPRC (100228668): receptor-type tyrosine-protein phosphatase C isoform X1 [K06478; EC 3.1.3.48]
ITGA4 (100219853): integrin alpha-4 [K06483]
ITGA6 (100221694): integrin alpha-6 isoform X1 [K06485]
ITGAV (100228982): integrin alpha-V [K06487]
NCAM2 (100222905): neural cell adhesion molecule 2 isoform X1 [K06491]
NCAM1 (100226293): neural cell adhesion molecule 1 isoform X2 [K06491]
CD58 (101234149): lymphocyte function-associated antigen 3 isoform X1 [K06492]
SELE (100227678): E-selectin [K06494]
100231450: P-selectin isoform X7 [K06496]
CD99 (101233048): CD99 antigen [K06520]
CD99L2 (101233069): CD99 antigen-like protein 2 [K06520]
XG (115495911): glycoprotein Xg [K06520]
VCAM1 (100232188): vascular cell adhesion protein 1 isoform X1 [K06527]
CDH5 (100222426): cadherin-5 [K06533]
CTLA4 (100222727): cytotoxic T-lymphocyte protein 4 [K06538]
SELPLG (115497337): P-selectin glycoprotein ligand 1 [K06544]
ALCAM (100221881): CD166 antigen isoform X1 [K06547]
SIGLEC1 (115494841): sialoadhesin [K06548]
115493568: LOW QUALITY PROTEIN: CD226 antigen-like [K06567]
ITGA8 (100232593): integrin alpha 8 [K06584]
ITGA9 (100222922): integrin alpha 9 [K06585]
ITGB8 (100232167): integrin beta-8 isoform X1 [K06591]
NECTIN3 (100218199): nectin-3 [K06592]
PDCD1LG2 (100221605): programmed cell death 1 ligand 2 [K06708]
ICOSLG (100228022): LOW QUALITY PROTEIN: ICOS ligand [K06710]
ICOS (100232284): inducible T-cell costimulator [K06713]
JAM2 (100227766): junctional adhesion molecule B isoform X2 [K06735]
CDH2 (100229697): cadherin-2 isoform X1 [K06736]
PDCD1 (105759517): programmed cell death protein 1 isoform X1 [K06744]
CD274 (100218757): programmed cell death 1 ligand 1 isoform X1 [K06745]
VTCN1 (100223631): immune costimulatory protein B7-H4 [K06747]
115496994: immune costimulatory protein B7-H4 [K06747]
100231469: class I histocompatibility antigen, F10 alpha chain isoform X3 [K06751]
100225145: class II histocompatibility antigen, B-L beta chain-like isoform X1 [K06752]
115492234: HLA class II histocompatibility antigen, DM beta chain-like [K06752]
115493243: class II histocompatibility antigen, B-L beta chain-like [K06752]
115493246: class II histocompatibility antigen, B-L beta chain-like [K06752]
115493254: class II histocompatibility antigen, B-L beta chain-like [K06752]
115493267: class II histocompatibility antigen, B-L beta chain-like [K06752]
115493268: class II histocompatibility antigen, B-L beta chain-like isoform X1 [K06752]
115493286: class II histocompatibility antigen, B-L beta chain-like [K06752]
116807535: class II histocompatibility antigen, B-L beta chain-like [K06752]
116807540: class II histocompatibility antigen, B-L beta chain-like [K06752]
NRCAM (100227089): neuronal cell adhesion molecule [K06756]
NFASC (100224668): neurofascin [K06757]
CNTN1 (100218401): contactin 1 [K06759]
CNTN2 (100219763): contactin 2 [K06760]
NEO1 (100227379): neogenin [K06766]
MPZ (115498421): myelin protein zero [K06770]
NEGR1 (115496262): neuronal growth regulator 1 [K06775]
PTPRD (100221549): receptor-type tyrosine-protein phosphatase delta [K06777; EC 3.1.3.48]
PTPRS (100228089): receptor-type tyrosine-protein phosphatase S isoform X1 [K06778; EC 3.1.3.48]
MADCAM1 (105758938): mucosal vascular addressin cell adhesion molecule 1 [K06779]
CADM3 (100230049): cell adhesion molecule 3 [K06780]
CADM1 (100223431): cell adhesion molecule 1 [K06781]
JAM3 (100219600): junctional adhesion molecule 3 [K06785]
ESAM (105758824): endothelial cell adhesion molecule [K06787]
CXADR (100225259): coxsackievirus and adenovirus receptor [K06788]
IGSF11 (100232311): immunoglobulin superfamily, member 11 [K06791]
VCAN (100229875): versican core protein [K06793]
116808838: cadherin 3, type 1, P-cadherin [K06796]
CDH4 (100231556): cadherin 4, type 1, R-cadherin [K06797]
CDH15 (115496823): cadherin 15, M-cadherin [K06809]
GLG1 (100232415): Golgi apparatus protein 1 [K06816]
NRXN3 (100227820): neurexin 3 isoform X14 [K07377]
NRXN1 (100228660): neurexin-1 isoform X31 [K07377]
116807457: neurexin-2-beta-like isoform X1 [K07377]
NLGN1 (100221152): neuroligin-1 isoform X2 [K07378]
NLGN4X (100228527): neuroligin-4, X-linked isoform X1 [K07378]
NLGN3 (100231933): neuroligin-3 isoform X1 [K07378]
CNTNAP1 (100230283): contactin-associated protein 1 [K07379]
CNTNAP2 (100223892): contactin-associated protein-like 2 precursor [K07380]
NTNG1 (100230592): netrin-G1 [K07522]
LRRC4C (100219114): netrin-G1 ligand [K07523]
115490725: T cell receptor alpha chain V region [K10784]
SDC2 (100224966): syndecan-2 [K16336]
SDC3 (100228583): syndecan 3 [K16337]
SDC4 (100224912): syndecan 4 [K16338]
LRRC4 (100218268): netrin-G2 ligand [K16351]
NTNG2 (100231133): netrin-G2 [K16359]
VSIR (105759351): V-type immunoglobulin domain-containing suppressor of T-cell activation [K23268]
SLITRK1 (100223469): SLIT and NTRK-like protein 1 [K25832]
SLITRK2 (100228448): SLIT and NTRK-like protein 2 [K25833]
SLITRK3 (105759530): SLIT and NTRK-like protein 3 [K25834]
SLITRK5 (100226341): SLIT and NTRK-like protein 5 [K25836]
SLITRK6 (100225373): SLIT and NTRK-like protein 6 [K25837]
JAML (105758833): junctional adhesion molecule-like [K28137]
